Adenosylcobalamin biosynthesis in Selenihalanaerobacter shriftii

Class: Cofactor biosynthesis. Proteins placed by automatic annotation (unreviewed entries).

Sub-pathway: cob(II)yrinate a,c-diamide from sirohydrochlorin (anaerobic route)
Step 6 of 10: cobalt-precorrin-5B (C(1))-methyltransferase (EC 2.1.1.195). Genes: cbiD (SAMN02745118_00590, A0A1T4K3R0)
  Co-precorrin-5B + S-adenosyl-L-methionine = Co-precorrin-6A + S-adenosyl-L-homocysteine [RHEA:26285]
Step 10 of 10: cobyrinate a,c-diamide synthase (glutamine-hydrolyzing) (EC 6.3.5.11). Genes: cbiA (SAMN02745118_00602, A0A1T4K4K7)
  cob(II)yrinate + 2 L-glutamine + 2 ATP + 2 H2O = cob(II)yrinate a,c diamide + 2 L-glutamate + 2 ADP + 2 phosphate + 2 H(+) [RHEA:26289]

Sub-pathway: adenosylcobalamin from cob(II)yrinate a,c-diamide
Step 5 of 7: adenosylcobinamide-phosphate guanylyltransferase (EC 2.7.7.62); adenosylcobinamide kinase (EC 2.7.1.156). Genes: SAMN02745118_00598 (A0A1T4K4I4)
  adenosylcob(III)inamide phosphate + GTP + H(+) = adenosylcob(III)inamide-GDP + diphosphate [RHEA:22712]
  adenosylcob(III)inamide + GTP = adenosylcob(III)inamide phosphate + GDP + H(+) [RHEA:15765]
  adenosylcob(III)inamide + ATP = adenosylcob(III)inamide phosphate + ADP + H(+) [RHEA:15769]
Step 7 of 7: adenosylcobinamide-GDP ribazoletransferase (EC 2.7.8.26). Genes: cobS (SAMN02745118_00604, A0A1T4K4H9)
  alpha-ribazole + adenosylcob(III)inamide-GDP = adenosylcob(III)alamin + GMP + H(+) [RHEA:16049]
  alpha-ribazole 5'-phosphate + adenosylcob(III)inamide-GDP = adenosylcob(III)alamin 5'-phosphate + GMP + H(+) [RHEA:23560]

Not placed at a step:
Member: threonine-phosphate decarboxylase (EC 4.1.1.81). Genes: SAMN02745118_00606 (A0A1T4K4R9)
  O-phospho-L-threonine + H(+) = (R)-1-aminopropan-2-yl phosphate + CO2 [RHEA:11492]
Other members. Genes: cbiM (SAMN02745118_00568, A0A1T4K277), cbiN (SAMN02745118_00569, A0A1T4K2E1), SAMN02745118_00589 (A0A1T4K3M9), SAMN02745118_00592 (A0A1T4K3T2), SAMN02745118_00591 (A0A1T4K3T5), SAMN02745118_00593 (A0A1T4K3W8), SAMN02745118_00596 (A0A1T4K423), SAMN02745118_00594 (A0A1T4K464), SAMN02745118_00597 (A0A1T4K470), cobQ (SAMN02745118_00599, A0A1T4K4A4), cobD (SAMN02745118_00601, A0A1T4K4D7), cobQ (SAMN02745118_00600, A0A1T4K4I9)
